IMP biosynthesis via de novo pathway in Caldimonas caldifontis

Class: Purine metabolism. Proteins placed by automatic annotation (unreviewed entries).

Sub-pathway: IMP from 5-formamido-1-(5-phospho-D-ribosyl)imidazole-4-carboxamide
Step 1 of 1: IMP cyclohydrolase (EC 3.5.4.10); phosphoribosylaminoimidazolecarboxamide formyltransferase (EC 2.1.2.3). Genes: purH (C1704_01640, A0A2S5SZJ9)
  IMP + H2O = 5-formamido-1-(5-phospho-D-ribosyl)imidazole-4-carboxamide [RHEA:18445]
  (6R)-10-formyltetrahydrofolate + 5-amino-1-(5-phospho-beta-D-ribosyl)imidazole-4-carboxamide = 5-formamido-1-(5-phospho-D-ribosyl)imidazole-4-carboxamide + (6S)-5,6,7,8-tetrahydrofolate [RHEA:22192]

Sub-pathway: N(1)-(5-phospho-D-ribosyl)glycinamide from 5-phospho-alpha-D-ribose 1-diphosphate
Step 1 of 2: amidophosphoribosyltransferase (EC 2.4.2.14). Genes: purF (C1704_02475, A0A2S5SYS3)
  5-phospho-beta-D-ribosylamine + L-glutamate + diphosphate = 5-phospho-alpha-D-ribose 1-diphosphate + L-glutamine + H2O [RHEA:14905]
Step 2 of 2: phosphoribosylamine--glycine ligase (EC 6.3.4.13). Genes: purD (C1704_02695, A0A2S5SYR1)
  5-phospho-beta-D-ribosylamine + glycine + ATP = N(1)-(5-phospho-beta-D-ribosyl)glycinamide + ADP + phosphate + H(+) [RHEA:17453]

Sub-pathway: N(2)-formyl-N(1)-(5-phospho-D-ribosyl)glycinamide from N(1)-(5-phospho-D-ribosyl)glycinamide (10-formyl THF route)
Step 1 of 1: phosphoribosylglycinamide formyltransferase 1 (EC 2.1.2.2). Genes: purN (C1704_13410, A0A2S5SS99)
  N(1)-(5-phospho-beta-D-ribosyl)glycinamide + (6R)-10-formyltetrahydrofolate = N(2)-formyl-N(1)-(5-phospho-beta-D-ribosyl)glycinamide + (6S)-5,6,7,8-tetrahydrofolate + H(+) [RHEA:15053]

Sub-pathway: 5-amino-1-(5-phospho-D-ribosyl)imidazole from N(2)-formyl-N(1)-(5-phospho-D-ribosyl)glycinamide
Step 1 of 2: phosphoribosylformylglycinamidine synthase (EC 6.3.5.3). Genes: purL (C1704_09070, A0A2S5SUX5)
  N(2)-formyl-N(1)-(5-phospho-beta-D-ribosyl)glycinamide + L-glutamine + ATP + H2O = 2-formamido-N(1)-(5-O-phospho-beta-D-ribosyl)acetamidine + L-glutamate + ADP + phosphate + H(+) [RHEA:17129]
Step 2 of 2: phosphoribosylformylglycinamidine cyclo-ligase (EC 6.3.3.1). Genes: purM (C1704_14505, A0A2S5SRU8)
  2-formamido-N(1)-(5-O-phospho-beta-D-ribosyl)acetamidine + ATP = 5-amino-1-(5-phospho-beta-D-ribosyl)imidazole + ADP + phosphate + H(+) [RHEA:23032]

Sub-pathway: 5-amino-1-(5-phospho-D-ribosyl)imidazole-4-carboxylate from 5-amino-1-(5-phospho-D-ribosyl)imidazole (N5-CAIR route)
Step 1 of 2: 5-(carboxyamino)imidazole ribonucleotide synthase (EC 6.3.4.18). Genes: purK (C1704_12550, A0A2S5SSN3)
  5-amino-1-(5-phospho-beta-D-ribosyl)imidazole + hydrogencarbonate + ATP = 5-carboxyamino-1-(5-phospho-D-ribosyl)imidazole + ADP + phosphate + 2 H(+) [RHEA:19317]
Step 2 of 2: 5-(carboxyamino)imidazole ribonucleotide mutase (EC 5.4.99.18). Genes: purE (C1704_12545, A0A2S5SSZ0)
  5-carboxyamino-1-(5-phospho-D-ribosyl)imidazole + H(+) = 5-amino-1-(5-phospho-D-ribosyl)imidazole-4-carboxylate [RHEA:13193]

Sub-pathway: 5-amino-1-(5-phospho-D-ribosyl)imidazole-4-carboxamide from 5-amino-1-(5-phospho-D-ribosyl)imidazole-4-carboxylate
Step 1 of 2: phosphoribosylaminoimidazolesuccinocarboxamide synthase (EC 6.3.2.6). Genes: purC (C1704_12535, A0A2S5SSQ9)
  5-amino-1-(5-phospho-D-ribosyl)imidazole-4-carboxylate + L-aspartate + ATP = (2S)-2-[5-amino-1-(5-phospho-beta-D-ribosyl)imidazole-4-carboxamido]succinate + ADP + phosphate + 2 H(+) [RHEA:22628]
Step 2 of 2: adenylosuccinate lyase (EC 4.3.2.2). Genes: C1704_03675 (A0A2S5SXD8)
  (2S)-2-[5-amino-1-(5-phospho-beta-D-ribosyl)imidazole-4-carboxamido]succinate = 5-amino-1-(5-phospho-beta-D-ribosyl)imidazole-4-carboxamide + fumarate [RHEA:23920]
  N(6)-(1,2-dicarboxyethyl)-AMP = fumarate + AMP [RHEA:16853]

Sub-pathway: formate from 10-formyl-5,6,7,8-tetrahydrofolate
Step 1 of 1: formyltetrahydrofolate deformylase (EC 3.5.1.10). Genes: purU (C1704_07260, A0A2S5SVL0)
  (6R)-10-formyltetrahydrofolate + H2O = (6S)-5,6,7,8-tetrahydrofolate + formate + H(+) [RHEA:19833]
